IMP biosynthesis via de novo pathway in Phyllobacterium zundukense

Class: Purine metabolism. Proteins placed by automatic annotation (unreviewed entries).

Sub-pathway: IMP from 5-formamido-1-(5-phospho-D-ribosyl)imidazole-4-carboxamide
Step 1 of 1: IMP cyclohydrolase (EC 3.5.4.10); phosphoribosylaminoimidazolecarboxamide formyltransferase (EC 2.1.2.3). Genes: purH (B5P45_15605, A0A2N9VWX5)
  IMP + H2O = 5-formamido-1-(5-phospho-D-ribosyl)imidazole-4-carboxamide [RHEA:18445]
  (6R)-10-formyltetrahydrofolate + 5-amino-1-(5-phospho-beta-D-ribosyl)imidazole-4-carboxamide = 5-formamido-1-(5-phospho-D-ribosyl)imidazole-4-carboxamide + (6S)-5,6,7,8-tetrahydrofolate [RHEA:22192]

Sub-pathway: N(1)-(5-phospho-D-ribosyl)glycinamide from 5-phospho-alpha-D-ribose 1-diphosphate
Step 1 of 2: amidophosphoribosyltransferase (EC 2.4.2.14). Genes: purF (B5P45_00670, A0A2N9W3N5)
  5-phospho-beta-D-ribosylamine + L-glutamate + diphosphate = 5-phospho-alpha-D-ribose 1-diphosphate + L-glutamine + H2O [RHEA:14905]
Step 2 of 2: phosphoribosylamine--glycine ligase (EC 6.3.4.13). Genes: purD (B5P45_23740, A0A2N9VRE4)
  5-phospho-beta-D-ribosylamine + glycine + ATP = N(1)-(5-phospho-beta-D-ribosyl)glycinamide + ADP + phosphate + H(+) [RHEA:17453]

Sub-pathway: N(2)-formyl-N(1)-(5-phospho-D-ribosyl)glycinamide from N(1)-(5-phospho-D-ribosyl)glycinamide (10-formyl THF route)
Step 1 of 1: phosphoribosylglycinamide formyltransferase 1 (EC 2.1.2.2). Genes: purN (B5P45_00925, A0A2N9W522)
  N(1)-(5-phospho-beta-D-ribosyl)glycinamide + (6R)-10-formyltetrahydrofolate = N(2)-formyl-N(1)-(5-phospho-beta-D-ribosyl)glycinamide + (6S)-5,6,7,8-tetrahydrofolate + H(+) [RHEA:15053]

Sub-pathway: 5-amino-1-(5-phospho-D-ribosyl)imidazole from N(2)-formyl-N(1)-(5-phospho-D-ribosyl)glycinamide
Step 1 of 2: phosphoribosylformylglycinamidine synthase (EC 6.3.5.3). Genes: purL (B5P45_16895, A0A2N9VVS4), purS (B5P45_16955, A0A2N9VVT5)
  N(2)-formyl-N(1)-(5-phospho-beta-D-ribosyl)glycinamide + L-glutamine + ATP + H2O = 2-formamido-N(1)-(5-O-phospho-beta-D-ribosyl)acetamidine + L-glutamate + ADP + phosphate + H(+) [RHEA:17129]
Step 1 of 2: phosphoribosylformylglycinamidine synthase (EC 6.3.5.3); glutaminase (EC 3.5.1.2). Genes: purQ (B5P45_16940, A0A2N9VVT2)
  N(2)-formyl-N(1)-(5-phospho-beta-D-ribosyl)glycinamide + L-glutamine + ATP + H2O = 2-formamido-N(1)-(5-O-phospho-beta-D-ribosyl)acetamidine + L-glutamate + ADP + phosphate + H(+) [RHEA:17129]
  L-glutamine + H2O = L-glutamate + NH4(+) [RHEA:15889]
Step 2 of 2: phosphoribosylformylglycinamidine cyclo-ligase (EC 6.3.3.1). Genes: purM (B5P45_00930, A0A2N9W3T4)
  2-formamido-N(1)-(5-O-phospho-beta-D-ribosyl)acetamidine + ATP = 5-amino-1-(5-phospho-beta-D-ribosyl)imidazole + ADP + phosphate + H(+) [RHEA:23032]

Sub-pathway: 5-amino-1-(5-phospho-D-ribosyl)imidazole-4-carboxylate from 5-amino-1-(5-phospho-D-ribosyl)imidazole (N5-CAIR route)
Step 1 of 2: 5-(carboxyamino)imidazole ribonucleotide synthase (EC 6.3.4.18). Genes: purK (B5P45_07590, A0A2N9W0R1)
  5-amino-1-(5-phospho-beta-D-ribosyl)imidazole + hydrogencarbonate + ATP = 5-carboxyamino-1-(5-phospho-D-ribosyl)imidazole + ADP + phosphate + 2 H(+) [RHEA:19317]
Step 2 of 2: 5-(carboxyamino)imidazole ribonucleotide mutase (EC 5.4.99.18). Genes: purE (B5P45_07585, A0A2N9W0R0)
  5-carboxyamino-1-(5-phospho-D-ribosyl)imidazole + H(+) = 5-amino-1-(5-phospho-D-ribosyl)imidazole-4-carboxylate [RHEA:13193]

Sub-pathway: 5-amino-1-(5-phospho-D-ribosyl)imidazole-4-carboxamide from 5-amino-1-(5-phospho-D-ribosyl)imidazole-4-carboxylate
Step 1 of 2: phosphoribosylaminoimidazolesuccinocarboxamide synthase (EC 6.3.2.6). Genes: purC (B5P45_24625, A0A2N9VRV1), purC (B5P45_16960, A0A2N9VVT6)
  5-amino-1-(5-phospho-D-ribosyl)imidazole-4-carboxylate + L-aspartate + ATP = (2S)-2-[5-amino-1-(5-phospho-beta-D-ribosyl)imidazole-4-carboxamido]succinate + ADP + phosphate + 2 H(+) [RHEA:22628]
Step 2 of 2: adenylosuccinate lyase (EC 4.3.2.2). Genes: B5P45_17010 (A0A2N9VVU5)
  (2S)-2-[5-amino-1-(5-phospho-beta-D-ribosyl)imidazole-4-carboxamido]succinate = 5-amino-1-(5-phospho-beta-D-ribosyl)imidazole-4-carboxamide + fumarate [RHEA:23920]
  N(6)-(1,2-dicarboxyethyl)-AMP = fumarate + AMP [RHEA:16853]

Sub-pathway: formate from 10-formyl-5,6,7,8-tetrahydrofolate
Step 1 of 1: formyltetrahydrofolate deformylase (EC 3.5.1.10). Genes: purU (B5P45_27755, A0A2N9VPV2), purU (B5P45_22340, A0A2N9VT81), purU (B5P45_12385, A0A2N9VYT0)
  (6R)-10-formyltetrahydrofolate + H2O = (6S)-5,6,7,8-tetrahydrofolate + formate + H(+) [RHEA:19833]
